Aminoacyl-tRNA biosynthesis - Niveibacterium microcysteis
KEGG pathway niv00970
Organism: Niveibacterium microcysteis (Prokaryotes > Bacteria > Betaproteobacteria > Niveibacterium)
Genes are placed on KEGG's reference pathway by orthology. The organism may not use every step.
Class: Genetic Information Processing > Translation

[Reactions]
- L-Tyrosine => L-Tyrosyl-tRNA(Tyr). ATP + L-Tyrosine + tRNA(Tyr) <=> AMP + Diphosphate + L-Tyrosyl-tRNA(Tyr) (R02918, EC 6.1.1.1). Catalysed by tyrosyl-tRNA synthetase: JY500_07225.
- L-Alanine => L-Alanyl-tRNA. ATP + L-Alanine + tRNA(Ala) <=> AMP + Diphosphate + L-Alanyl-tRNA (R03038, EC 6.1.1.7). Catalysed by alanyl-tRNA synthetase: alaS (JY500_09735).
- L-Arginine => L-Arginyl-tRNA(Arg). ATP + L-Arginine + tRNA(Arg) <=> AMP + Diphosphate + L-Arginyl-tRNA(Arg) (R03646, EC 6.1.1.19). Catalysed by arginyl-tRNA synthetase: argS (JY500_08125).
- L-Asparaginyl-tRNA(Asn) => L-Aspartyl-tRNA(Asn). L-Asparaginyl-tRNA(Asn) + L-Glutamate + Orthophosphate + ADP <=> L-Aspartyl-tRNA(Asn) + L-Glutamine + ATP + H2O (R04212, EC 6.3.5.6). Catalysed by aspartyl-tRNA(Asn)/glutamyl-tRNA(Gln) amidotransferase subunit A: gatA (JY500_18730); aspartyl-tRNA(Asn)/glutamyl-tRNA(Gln) amidotransferase subunit B: gatB (JY500_18715); aspartyl-tRNA(Asn)/glutamyl-tRNA(Gln) amidotransferase subunit C: gatC (JY500_18740).
- L-Cysteine => L-Cysteinyl-tRNA(Cys). ATP + L-Cysteine + tRNA(Cys) <=> AMP + Diphosphate + L-Cysteinyl-tRNA(Cys) (R03650, EC 6.1.1.16). Catalysed by cysteinyl-tRNA synthetase: JY500_12885.
- L-Glutamine => Glutaminyl-tRNA. ATP + L-Glutamine + tRNA(Gln) <=> AMP + Diphosphate + Glutaminyl-tRNA (R03652, EC 6.1.1.18). Catalysed by glutaminyl-tRNA synthetase: JY500_05520.
- Glutaminyl-tRNA => L-Glutamyl-tRNA(Gln). Glutaminyl-tRNA + L-Glutamate + Orthophosphate + ADP <=> L-Glutamyl-tRNA(Gln) + L-Glutamine + ATP + H2O (R03905, EC 6.3.5.7). Catalysed by aspartyl-tRNA(Asn)/glutamyl-tRNA(Gln) amidotransferase subunit A: gatA; aspartyl-tRNA(Asn)/glutamyl-tRNA(Gln) amidotransferase subunit B: gatB; aspartyl-tRNA(Asn)/glutamyl-tRNA(Gln) amidotransferase subunit C: gatC.
- Glycine => Glycyl-tRNA(Gly). ATP + Glycine + tRNA(Gly) <=> AMP + Diphosphate + Glycyl-tRNA(Gly) (R03654, EC 6.1.1.14). Catalysed by glycyl-tRNA synthetase alpha chain: glyQ (JY500_17170); glycyl-tRNA synthetase beta chain: JY500_17165.
- L-Histidine => L-Histidyl-tRNA(His). ATP + L-Histidine + tRNA(His) <=> AMP + Diphosphate + L-Histidyl-tRNA(His) (R03655, EC 6.1.1.21). Catalysed by histidyl-tRNA synthetase: hisS (JY500_15590).
- L-Isoleucine => L-Isoleucyl-tRNA(Ile). ATP + L-Isoleucine + tRNA(Ile) <=> AMP + Diphosphate + L-Isoleucyl-tRNA(Ile) (R03656, EC 6.1.1.5). Catalysed by isoleucyl-tRNA synthetase: ileS (JY500_07005).
- L-Leucine => L-Leucyl-tRNA. ATP + L-Leucine + tRNA(Leu) <=> AMP + Diphosphate + L-Leucyl-tRNA (R03657, EC 6.1.1.4). Catalysed by leucyl-tRNA synthetase: JY500_03680.
- L-Lysine => L-Lysyl-tRNA. ATP + L-Lysine + tRNA(Lys) <=> AMP + Diphosphate + L-Lysyl-tRNA (R03658, EC 6.1.1.6). Catalysed by lysyl-tRNA synthetase, class II: lysS (JY500_08825).
- L-Methionine => L-Methionyl-tRNA. ATP + L-Methionine + tRNA(Met) <=> AMP + Diphosphate + L-Methionyl-tRNA (R03659, EC 6.1.1.10). Catalysed by methionyl-tRNA synthetase: metG (JY500_15775).
- L-Methionyl-tRNA + 10-Formyltetrahydrofolate <=> Tetrahydrofolate + N-Formylmethionyl-tRNA (R03940, EC 2.1.2.9). Catalysed by methionyl-tRNA formyltransferase: JY500_01175.
- L-Phenylalanine => L-Phenylalanyl-tRNA(Phe). ATP + L-Phenylalanine + tRNA(Phe) <=> AMP + Diphosphate + L-Phenylalanyl-tRNA(Phe) (R03660, EC 6.1.1.20). Catalysed by phenylalanyl-tRNA synthetase alpha chain: pheS (JY500_08210); phenylalanyl-tRNA synthetase beta chain: JY500_08215.
- L-Proline => L-Prolyl-tRNA(Pro). ATP + L-Proline + tRNA(Pro) <=> AMP + Diphosphate + L-Prolyl-tRNA(Pro) (R03661, EC 6.1.1.15). Catalysed by prolyl-tRNA synthetase: JY500_06755.
- L-Serine => L-Seryl-tRNA(Ser). ATP + L-Serine + tRNA(Ser) <=> AMP + Diphosphate + L-Seryl-tRNA(Ser) (R03662, EC 6.1.1.11). Catalysed by seryl-tRNA synthetase: serS (JY500_06320).
- L-Threonine => L-Threonyl-tRNA(Thr). ATP + L-Threonine + tRNA(Thr) <=> AMP + Diphosphate + L-Threonyl-tRNA(Thr) (R03663, EC 6.1.1.3). Catalysed by threonyl-tRNA synthetase: thrS (JY500_08190).
- L-Tryptophan => L-Tryptophanyl-tRNA(Trp). ATP + L-Tryptophan + tRNA(Trp) <=> AMP + Diphosphate + L-Tryptophanyl-tRNA(Trp) (R03664, EC 6.1.1.2). Catalysed by tryptophanyl-tRNA synthetase: JY500_17100.
- L-Valine => L-Valyl-tRNA(Val). ATP + L-Valine + tRNA(Val) <=> AMP + Diphosphate + L-Valyl-tRNA(Val) (R03665, EC 6.1.1.9). Catalysed by valyl-tRNA synthetase: JY500_06790.
- L-Aspartate => L-Aspartyl-tRNA(Asp). tRNA(Asp) + L-Aspartate + ATP <=> L-Aspartyl-tRNA(Asp) + Diphosphate + AMP (R05577, EC 6.1.1.12). Catalysed by aspartyl-tRNA synthetase: aspS (JY500_05870).
- L-Glutamate => L-Glutamyl-tRNA(Glu). tRNA(Glu) + L-Glutamate + ATP <=> L-Glutamyl-tRNA(Glu) + Diphosphate + AMP (R05578, EC 6.1.1.17). Catalysed by glutamyl-tRNA synthetase: gltX (JY500_09695).
- L-Serine => L-Seryl-tRNA(Sec). ATP + L-Serine + tRNA(Sec) <=> AMP + Diphosphate + L-Seryl-tRNA(Sec) (R08218, EC 6.1.1.11). Catalysed by seryl-tRNA synthetase: serS.

[Other genes on the map]
- JY500_04320: tRNA-Ala [K14218]
- JY500_04345: tRNA-Ala [K14218]
- JY500_07240: tRNA-Ala [K14218]
- JY500_07265: tRNA-Ala [K14218]
- JY500_07585: tRNA-Ala [K14218]
- JY500_13255: tRNA-Ala [K14218]
- JY500_13270: tRNA-Ala [K14218]
- JY500_21990: tRNA-Ala [K14218]
- JY500_05060: tRNA-Arg [K14219]
- JY500_05940: tRNA-Arg [K14219]
- JY500_08050: tRNA-Arg [K14219]
- JY500_20950: tRNA-Arg [K14219]
- JY500_13050: tRNA-Asn [K14220]
- JY500_13245: tRNA-Asp [K14221]
- JY500_13260: tRNA-Asp [K14221]
- JY500_13420: tRNA-Asp [K14221]
- JY500_14830: tRNA-Cys [K14222]
- JY500_03020: tRNA-Gln [K14223]
- JY500_13250: tRNA-Glu [K14224]
- JY500_13265: tRNA-Glu [K14224]
- JY500_00615: tRNA-Gly [K14225]
- JY500_03270: tRNA-Gly [K14225]
- JY500_14825: tRNA-Gly [K14225]
- JY500_14835: tRNA-Gly [K14225]
- JY500_05945: tRNA-His [K14226]
- JY500_04315: tRNA-Ile [K14227]
- JY500_04340: tRNA-Ile [K14227]
- JY500_07235: tRNA-Ile [K14227]
- JY500_07260: tRNA-Ile [K14227]
- JY500_21995: tRNA-Ile [K14227]
- JY500_04095: tRNA-Leu [K14228]
- JY500_07385: tRNA-Leu [K14228]
- JY500_11570: tRNA-Leu [K14228]
- JY500_12735: tRNA-Leu [K14228]
- JY500_15535: tRNA-Leu [K14228]
- JY500_18285: tRNA-Lys [K14229]
- JY500_18290: tRNA-Lys [K14229]
- JY500_12185: tRNA-Met [K14230]
- JY500_17230: tRNA-Met [K14230]
- JY500_17390: tRNA-Ile [K14230]
- JY500_17630: tRNA-Phe [K14231]
- JY500_05935: tRNA-Pro [K14232]
- JY500_08230: tRNA-Pro [K14232]
- JY500_15415: tRNA-Pro [K14232]
- JY500_06325: tRNA-Ser [K14233]
- JY500_07555: tRNA-Ser [K14233]
- JY500_08045: tRNA-Ser [K14233]
- JY500_08310: tRNA-Ser [K14233]
- JY500_03275: tRNA-Thr [K14234]
- JY500_06235: tRNA-Thr [K14234]
- JY500_12190: tRNA-Thr [K14234]
- JY500_03285: tRNA-Trp [K14235]
- JY500_03265: tRNA-Tyr [K14236]
- JY500_08185: tRNA-Val [K14237]
- JY500_09690: tRNA-Val [K14237]
- JY500_13425: tRNA-Val [K14237]
